Solute transport > primary active transport > P-type ATPase superfamily > P3 family > P3A-type proton-translocating ATPase (AHA)
Anthoceros agrestis, MapMan bin assignment (PLAZA 5.0)

Identifier: 24.1.2.3.1
Parent bin: Solute transport > primary active transport > P-type ATPase superfamily > P3 family

Genes assigned to this bin (4):
AagrBONN_evm.TU.Sc2ySwM_117.2510 AagrBONN_evm.TU.Sc2ySwM_117.2511 AagrBONN_evm.TU.Sc2ySwM_344.4628 AagrBONN_evm.TU.Sc2ySwM_369.539
